A KEGG organism pathway
Organism: Hirschia baltica (Prokaryotes > Bacteria > Alphaproteobacteria > Hirschia)
Derived from the reference map by orthology, which does not show that the pathway is active here.

Genes:
* Hbal_2325: AMP-dependent synthetase and ligase [K01897; EC 6.2.1.3]
* Hbal_2861: AMP-dependent synthetase and ligase [K01897; EC 6.2.1.3]
* Hbal_0859: NUDIX hydrolase [K03426; EC 3.6.1.22]
* Hbal_0575: isocitrate dehydrogenase, NADP-dependent [K00031; EC 1.1.1.42]
* Hbal_1509: pyruvate carboxyltransferase [K01640; EC 4.1.3.4]
* Hbal_0537: Catalase [K03781; EC 1.11.1.6]
* Hbal_1410: Superoxide dismutase [K04564; EC 1.15.1.1]

This pathway is Peroxisome - Hirschia baltica.
KEGG pathway hba04146
Class: Cellular Processes > Transport and catabolism
